7-cyano-7-deazaguanine biosynthesis in Hyphomicrobium sulfonivorans

Class: Purine metabolism. Proteins placed by automatic annotation (unreviewed entries).

Member: 6-carboxytetrahydropterin synthase (EC 4.1.2.50). Genes: APY04_2608 (A0A109BC44)
  7,8-dihydroneopterin 3'-triphosphate + H2O = 6-carboxy-5,6,7,8-tetrahydropterin + triphosphate + acetaldehyde + 2 H(+) [RHEA:27966]
Member: 7-carboxy-7-deazaguanine synthase (EC 4.3.99.3). Genes: queE (APY04_2609, A0A109BCD2)
  6-carboxy-5,6,7,8-tetrahydropterin + H(+) = 7-carboxy-7-carbaguanine + NH4(+) [RHEA:27974]
Member: 7-cyano-7-deazaguanine synthase (EC 6.3.4.20). Genes: queC (APY04_2614, A0A120CUC4)
  7-carboxy-7-carbaguanine + NH4(+) + 2 ATP = 7-cyano-7-carbaguanine + 2 AMP + 2 diphosphate + 2 H(+) [RHEA:27982]
